# Cell cycle organisation > cytokinesis > cell-plate formation > SNARE cell-plate vesicle fusion complex > Qc-SNARE component SYP71

Organism: Panicum hallii
Source: MapMan bin assignment (PLAZA 5.0)

Genes assigned to this bin (3):
- Pahal.2G239100
- Pahal.3G188700
- Pahal.9G301200

Identifier: 13.4.2.3.3
Parent bin: Cell cycle organisation > cytokinesis > cell-plate formation > SNARE cell-plate vesicle fusion complex
